# Thyroid hormone synthesis - Ochotona princeps (American pika)
KEGG pathway opi04918
Organism: Ochotona princeps (American pika) (Eukaryotes > Animals > Mammals > Lagomorpha)
The steps and any description are KEGG's general ones. This genome's genes are matched to them by orthology.
Class: Organismal Systems > Endocrine system

Thyroid hormones triiodothyronine (T3) and thyroxine (T4) are essential for normal development, growth and metabolic homeostasis in all vertebrates, and synthesized in the thyroid gland. The functional unit of the thyroid gland is the follicle, delimited by a monolayer of thyrocytes. Polarized thyrocytes surround the follicular lumen; with their basal and apical surfaces facing the bloodstream and the lumen, respectively. To synthesize thyroid hormones, thyrocytes take up iodide at their basal side and concentrate it into the lumen. They also secrete in this lumen the specialized protein thyroglobulin (TG) which serves as a store for the hormones. In the follicular lumen oxidation of iodine, iodination of tyrosines (MIT, 3-monoiodotyrosine; DIT, 3,5-diiodotyrosine) and coupling of iodotyrosines takes place on tyrosine residues in TG, resulting in T3 and T4 synthesis. Iodinated TG is resorbed through the apical membrane and degraded to form T3/T4 in lysosomes; the T3/T4 is then secreted through the basal membrane.

## Interactions and regulation (reference wiring, genes placed by orthology)
- Key: -> activation, -| inhibition, => induced expression, =| repressed expression, --- binding, -+- dissociation, ..> indirect effect, -/- lost interaction, ... state change.
- TSHB/CGA/101518768 [CGA] -> TSHR
- TSHR -> 101526074 [GNAS]; 101517012 [GNAQ]
- 101517012 [GNAQ] -> PLCB3 group (PLCB3, PLCB1, PLCB4, PLCB2)
- PLCB3 group -> Diacylglycerol; D-myo-Inositol 1,4,5-trisphosphate
- D-myo-Inositol 1,4,5-trisphosphate -> ITPR1/ITPR2/ITPR3
- Diacylglycerol -> PRKCA/PRKCB/PRKCG
- PRKCA/PRKCB/PRKCG -> PAX8; CREB1 group (CREB1, ATF2, ATF4, CREB3L4, CREB3L2, CREB3L1, CREB3, CREB3L3, CREB5, ATF6B)
- CREB1 group => TG
- PAX8 => TG
- 101526074 [GNAS] -> ADCY1 group (ADCY1, ADCY2, ADCY3, ADCY4, ADCY5, ADCY6, ADCY7, ADCY8, ADCY9)
- ADCY1 group -> 3',5'-Cyclic AMP
- 3',5'-Cyclic AMP -> PRKACA/PRKACB/101525119 [PKA]
- PRKACA/PRKACB/101525119 [PKA] -> PAX8; CREB1 group
- ASGR1/ASGR2 --- TG
- DUOXA2 -> DUOX1/DUOX2
- 3-Iodo-L-tyrosine --- TG
- 3,5-Diiodo-L-tyrosine --- TG
- Triiodothyronine --- TG
- Thyroxine --- TG
- LRP2 --- TG

## Genes
- GSR (101521339): glutathione reductase, mitochondrial [K00383; EC 1.8.1.7]
- TPO (101529357): LOW QUALITY PROTEIN: thyroid peroxidase [K00431; EC 1.11.1.8]
- GPX1 (101516005): glutathione peroxidase 1 isoform X1 [K00432; EC 1.11.1.9]
- GPX8 (101522041): probable glutathione peroxidase 8 isoform X1 [K00432; EC 1.11.1.9]
- GPX7 (101524413): glutathione peroxidase 7 [K00432; EC 1.11.1.9]
- GPX2 (101525265): glutathione peroxidase 2 [K00432; EC 1.11.1.9]
- 101526525: glutathione peroxidase 6 [K00432; EC 1.11.1.9]
- GPX3 (101533823): glutathione peroxidase 3 isoform X1 [K00432; EC 1.11.1.9]
- ATP1A1 (101525499): sodium/potassium-transporting ATPase subunit alpha-1 isoform X1 [K01539; EC 7.2.2.13]
- ATP1A3 (101527265): sodium/potassium-transporting ATPase subunit alpha-3 isoform X1 [K01539; EC 7.2.2.13]
- ATP1A2 (101529459): sodium/potassium-transporting ATPase subunit alpha-2 isoform X1 [K01539; EC 7.2.2.13]
- 101529874: sodium/potassium-transporting ATPase subunit alpha-4 [K01539; EC 7.2.2.13]
- ATP1B3 (101519981): sodium/potassium-transporting ATPase subunit beta-3 [K01540]
- ATP1B4 (101526976): protein ATP1B4 isoform X1 [K01540]
- ATP1B2 (101528092): sodium/potassium-transporting ATPase subunit beta-2 [K01540]
- ATP1B1 (101531594): sodium/potassium-transporting ATPase subunit beta-1 [K01540]
- PRKCA (101523549): protein kinase C alpha type [K02677; EC 2.7.11.13]
- TSHR (101519121): thyrotropin receptor [K04249]
- PRKACA (101516221): cAMP-dependent protein kinase catalytic subunit alpha [K04345; EC 2.7.11.11]
- 101525119: cAMP-dependent protein kinase catalytic subunit alpha-like [K04345; EC 2.7.11.11]
- PRKACB (101534210): cAMP-dependent protein kinase catalytic subunit beta isoform X1 [K04345; EC 2.7.11.11]
- ATF4 (101521567): cyclic AMP-dependent transcription factor ATF-4 [K04374]
- ATF2 (101526116): cyclic AMP-dependent transcription factor ATF-2 isoform X1 [K04450]
- 101526074: neuroendocrine secretory protein 55-like [K04632]
- 101517012: guanine nucleotide-binding protein G(q) subunit alpha [K04634]
- ITPR1 (101524859): inositol 1,4,5-trisphosphate receptor type 1 [K04958]
- ITPR2 (101526097): inositol 1,4,5-trisphosphate receptor type 2 [K04959]
- ITPR3 (101516441): inositol 1,4,5-trisphosphate receptor type 3 isoform X2 [K04960]
- TSHB (101527959): thyrotropin subunit beta [K05251]
- PLCB3 (101520538): 1-phosphatidylinositol 4,5-bisphosphate phosphodiesterase beta-3 isoform X2 [K05858; EC 3.1.4.11]
- PLCB1 (101524349): 1-phosphatidylinositol 4,5-bisphosphate phosphodiesterase beta-1 isoform X1 [K05858; EC 3.1.4.11]
- PLCB4 (101524739): 1-phosphatidylinositol 4,5-bisphosphate phosphodiesterase beta-4 isoform X1 [K05858; EC 3.1.4.11]
- PLCB2 (101529337): 1-phosphatidylinositol 4,5-bisphosphate phosphodiesterase beta-2 [K05858; EC 3.1.4.11]
- CREB1 (101532574): cyclic AMP-responsive element-binding protein 1 isoform X1 [K05870]
- LRP2 (101516391): low-density lipoprotein receptor-related protein 2 [K06233]
- ADCY1 (101533323): adenylate cyclase type 1 [K08041; EC 4.6.1.1]
- ADCY2 (101528674): adenylate cyclase type 2 [K08042; EC 4.6.1.1]
- ADCY3 (101529277): adenylate cyclase type 3 isoform X1 [K08043; EC 4.6.1.1]
- ADCY4 (101527552): adenylate cyclase type 4 isoform X2 [K08044; EC 4.6.1.1]
- ADCY5 (101526286): adenylate cyclase type 5 [K08045; EC 4.6.1.1]
- ADCY6 (101528764): adenylate cyclase type 6 isoform X1 [K08046; EC 4.6.1.1]
- ADCY7 (101519430): adenylate cyclase type 7 [K08047; EC 4.6.1.1]
- ADCY8 (101523667): adenylate cyclase type 8 isoform X1 [K08048; EC 4.6.1.1]
- ADCY9 (101517485): adenylate cyclase type 9 [K08049; EC 4.6.1.1]
- CANX (101523899): calnexin isoform X2 [K08054]
- 101518768: glycoprotein hormones alpha chain [K08522]
- CGA (101519006): glycoprotein hormones alpha chain [K08522]
- CREB5 (101534608): cyclic AMP-responsive element-binding protein 5 isoform X1 [K09047]
- CREB3L4 (101523446): cyclic AMP-responsive element-binding protein 3-like protein 4 isoform X1 [K09048]
- CREB3L2 (101531761): cyclic AMP-responsive element-binding protein 3-like protein 2 [K09048]
- CREB3L1 (101532689): cyclic AMP-responsive element-binding protein 3-like protein 1 [K09048]
- CREB3 (101532921): cyclic AMP-responsive element-binding protein 3 [K09048]
- CREB3L3 (101533371): cyclic AMP-responsive element-binding protein 3-like protein 3 [K09048]
- ATF6B (101517365): cyclic AMP-dependent transcription factor ATF-6 beta isoform X1 [K09049]
- PAX8 (101527823): paired box protein Pax-8 isoform X1 [K09293]
- NKX2-1 (101517815): homeobox protein Nkx-2.1 [K09342]
- FOXE3 (101528440): forkhead box protein E [K09398]
- FOXE1 (101535348): forkhead box protein E [K09398]
- HSP90B1 (101525047): endoplasmin [K09487]
- HSPA5 (101516293): endoplasmic reticulum chaperone BiP [K09490; EC 5.6.1.10]
- PDIA4 (101527763): protein disulfide-isomerase A4 [K09582; EC 5.3.4.1]
- ASGR1 (101517097): asialoglycoprotein receptor 1 [K10063]
- ASGR2 (101517344): asialoglycoprotein receptor 2 [K10064]
- TG (101525016): thyroglobulin [K10809]
- DUOX1 (101518356): dual oxidase 1 [K13411; EC 1.6.3.1, 1.11.1.-]
- DUOX2 (101527435): dual oxidase 2 isoform X1 [K13411; EC 1.6.3.1, 1.11.1.-]
- SLC5A5 (101526839): solute carrier family 5 (sodium/iodide cotransporter), member 5 [K14385]
- SLC26A4 (101533219): pendrin [K14702]
- ALB (101522589): albumin [K16141]
- IYD (101524209): iodotyrosine deiodinase 1 [K17231; EC 1.21.1.1]
- DUOXA2 (101526777): dual oxidase maturation factor 2 [K17232]
- PRKCB (101523439): protein kinase C beta type isoform X1 [K19662; EC 2.7.11.13]
- PRKCG (101534827): protein kinase C gamma type isoform X1 [K19663; EC 2.7.11.13]
- TTR (101526459): transthyretin [K20731]
- SERPINA7 (101525365): LOW QUALITY PROTEIN: thyroxine-binding globulin [K20734]
